Osmoregulated periplasmic glucan (OPG) biosynthesis in Salmonella enterica subsp. arizonae

Class: Glycan metabolism. Proteins placed by automatic annotation (unreviewed entries).

Other members. Genes: mdoG (NCTC7307_03421, A0A2X4TGM5), mdoB (NCTC7307_04874, A0A2X4TXM2), mdoC (NCTC7307_03422, A0A2X4TYX6), mdoD (NCTC7307_02863, A0A2X4WLT8)
